DTDP-L-rhamnose biosynthesis in Cytobacillus depressus

Class: Carbohydrate biosynthesis. Proteins placed by automatic annotation (unreviewed entries).

Other members. Genes: F7731_24315 (A0A6L3UXR7)
